L-leucine biosynthesis in Rubinisphaera brasiliensis DSM 5305

Class: Amino-acid biosynthesis. Proteins placed by automatic annotation (unreviewed entries).

Sub-pathway: L-leucine from 3-methyl-2-oxobutanoate
Step 1 of 4: 2-isopropylmalate synthase (EC 2.3.3.13). Genes: leuA (Plabr_0471, F0SS87)
  3-methyl-2-oxobutanoate + acetyl-CoA + H2O = (2S)-2-isopropylmalate + CoA + H(+) [RHEA:21524]
Step 2 of 4: 3-isopropylmalate dehydratase (EC 4.2.1.33). Genes: Plabr_4770 (F0SR90), leuC (Plabr_4771, F0SR91)
  (2R,3S)-3-isopropylmalate = (2S)-2-isopropylmalate [RHEA:32287]
Step 3 of 4: 3-isopropylmalate dehydrogenase (EC 1.1.1.85). Genes: leuB (Plabr_3990, F0SFW0)
  (2R,3S)-3-isopropylmalate + NAD(+) = 4-methyl-2-oxopentanoate + CO2 + NADH [RHEA:32271]
Step 4 of 4: branched-chain-amino-acid transaminase (EC 2.6.1.42). Genes: ilvE (Plabr_2136, F0SK12)
  L-leucine + 2-oxoglutarate = 4-methyl-2-oxopentanoate + L-glutamate [RHEA:18321]
  L-valine + 2-oxoglutarate = 3-methyl-2-oxobutanoate + L-glutamate [RHEA:24813]
  L-isoleucine + 2-oxoglutarate = (S)-3-methyl-2-oxopentanoate + L-glutamate [RHEA:24801]
